Cell wall organisation > hemicellulose > xyloglucan
Beta vulgaris subsp. vulgaris, MapMan bin assignment (MapMan store resource 534)

Identifier: 21.2.1
Parent bin: Cell wall organisation > hemicellulose
Child terms with annotated genes: Cell wall organisation > hemicellulose > xyloglucan > biosynthesis (16); Cell wall organisation > hemicellulose > xyloglucan > modification and degradation (11)

Cell wall organisation > hemicellulose > xyloglucan > biosynthesis (16):
bv1_014610_ygyy, bv1_019250_gtuc, bv1_019260_ucnp, bv3_067490_krpr, bv5_100860_dcci, bv5_114200_xhxr, bv6_153310_kzwo, bv6_153460_kmjq, bv7_156510_kwjs, bv7_166580_udec, bv7_167490_then, bv7_168230_qydw, bv7_168770_skhg, bv7_173740_ncfh, bv7_174350_exki, bv_003040_pjmh

Cell wall organisation > hemicellulose > xyloglucan > modification and degradation (11):
bv4_078170_gtcg bv4_084800_jghg bv6_142010_npsj bv6_146890_tznx bv6_146900_ffhr bv6_146910_twpd bv6_149510_jsod bv7_178970_hwnc bv9_205660_jhqe bv9_223620_ptuy bv9_223630_mqzi
